# Starch and sucrose metabolism - Desulfomonile tiedjei
KEGG pathway dti00500
Organism: Desulfomonile tiedjei (Prokaryotes > Bacteria > Thermodesulfobacteriota > Desulfomonile)
Derived from the reference map by orthology, which does not show that the pathway is active here.
Class: Metabolism > Carbohydrate metabolism

## Trehalose biosynthesis, D-glucose-1P => trehalose (module M00565, complete in this genome)
Step 1: D-Glucose 1-phosphate => ADP-glucose. ATP + D-Glucose 1-phosphate <=> Diphosphate + ADP-glucose (R00948, EC 2.7.7.27). Catalysed by glucose-1-phosphate adenylyltransferase: Desti_1648.
Step 2: ADP-glucose => Amylose. ADP-glucose + Amylose <=> ADP + Amylose (R02421, EC 2.4.1.21). Catalysed by starch synthase: Desti_0523.
Step 3: Amylose <=> Starch (R02110, EC 2.4.1.18). Catalysed by 1,4-alpha-glucan branching enzyme: Desti_4599.
Step 4: Starch => Maltodextrin. Starch + n H2O <=> (n+1) Maltodextrin (R11261, EC 3.2.1.68). Catalysed by isoamylase: Desti_0535.
Step 5: Maltodextrin <=> 1-alpha-D-[(1->4)-alpha-D-Glucosyl](n-1)-alpha-D-glucopyranoside (R01824, EC 5.4.99.15). Catalysed by (1->4)-alpha-D-glucan 1-alpha-D-glucosylmutase: Desti_1350.
Step 6: 1-alpha-D-[(1->4)-alpha-D-Glucosyl](n-1)-alpha-D-glucopyranoside => alpha,alpha-Trehalose. 1-alpha-D-[(1->4)-alpha-D-Glucosyl](n-1)-alpha-D-glucopyranoside + H2O <=> alpha,alpha-Trehalose + Maltodextrin (R11256, EC 3.2.1.141). Catalysed by maltooligosyltrehalose trehalohydrolase: Desti_2462.

## Further reactions
D-Glucose 1-phosphate => UDP-glucose. UTP + D-Glucose 1-phosphate <=> Diphosphate + UDP-glucose (R00289, EC 2.7.7.9). Catalysed by UTP--glucose-1-phosphate uridylyltransferase: Desti_1264.
Starch => D-Glucose 1-phosphate. Starch + Orthophosphate <=> Amylose + D-Glucose 1-phosphate (R02111, EC 2.4.1.1). Catalysed by glycogen phosphorylase: Desti_1190, Desti_3729, Desti_5205; 4-alpha-glucanotransferase: Desti_1687.
D-Glucose => D-Glucose 6-phosphate. ATP + D-Glucose <=> ADP + D-Glucose 6-phosphate (R00299, EC 2.7.1.2). Catalysed by glucokinase: Desti_3187.
D-Glucose + ADP-glucose => alpha,alpha-Trehalose. ADP-glucose + D-Glucose <=> alpha,alpha-Trehalose + ADP (R08946, EC 2.4.1.245). Catalysed by trehalose synthase: Desti_0427, Desti_1352.
D-Glucose + UDP-glucose => alpha,alpha-Trehalose. UDP-glucose + D-Glucose <=> alpha,alpha-Trehalose + UDP (R11306, EC 2.4.1.245). Catalysed by trehalose synthase: Desti_0427, Desti_1352.
D-Glucose 6-phosphate <=> D-Fructose 6-phosphate (R00771, EC 5.3.1.9). Catalysed by transaldolase / glucose-6-phosphate isomerase: Desti_2109, Desti_4459.
Starch => D-Glucose. Starch + H2O <=> D-Glucose + Starch (R01790, EC 3.2.1.3). Catalysed by glucoamylase: Desti_2041.
Maltose => D-Glucose + Amylose. Amylose + n D-Glucose <=> n Maltose (R05196, EC 2.4.1.25). Catalysed by 4-alpha-glucanotransferase: Desti_1687.
Dextrin => D-Glucose. Dextrin + H2O <=> D-Glucose + Dextrin (R01791, EC 3.2.1.3). Catalysed by glucoamylase: Desti_2041.

## Compounds on the reference map, across all species
UDP-glucose; D-Glucose; Sucrose; D-Glucose 6-phosphate; D-Fructose; D-Glucose 1-phosphate; UDP-glucuronate; D-Xylose; Cellobiose; UDP-D-xylose; D-Glucuronate; Maltose; beta-D-Glucose; Isomaltose; alpha-D-Glucose; D-Galacturonate; Starch; GDP-glucose; Pectate; ADP-glucose; CDP-glucose; UDP-D-galacturonate; beta-D-Glucose 1-phosphate; alpha-D-Glucose 6-phosphate; alpha,alpha'-Trehalose 6-phosphate; Pectin; Amylose; Dextrin; Cellulose; 1,3-beta-D-Glucan; Cyclomaltodextrin; alpha,alpha-Trehalose; beta-D-Glucose 6-phosphate; alpha-D-Glucose 1,6-bisphosphate; D-Glucoside; Maltodextrin; Cellotetraose; beta-D-Fructose; 1,4-beta-D-Xylan; Sucrose 6'-phosphate; Maltose 6'-phosphate; beta-D-Glucuronoside; beta-D-Fructose 6-phosphate; 3-Ketosucrose; Levan; Celloheptaose; Cellohexaose; Cellopentaose; Cellotriose; Sucrose 6-phosphate; alpha-Maltose 1-phosphate

## Modules complete in this genome
Trehalose biosynthesis, D-glucose-1P => trehalose (M00565)
Glycogen biosynthesis, glucose-1P => glycogen/starch (M00854)
